Pathway: Carbon fixation in photosynthetic organisms - Mycobacterium ostraviense
KEGG pathway mot00710
Organism: Mycobacterium ostraviense (Prokaryotes > Bacteria > Actinomycetota > Mycobacterium)
The steps and any description are KEGG's general ones. This genome's genes are matched to them by orthology.
Only part of this genome's gene assignments is listed here.
Class: Metabolism > Energy metabolism

CAM (Crassulacean acid metabolism), dark (module M00168, complete in this genome)
1) Phosphoenolpyruvate + CO2 => Oxaloacetate. Orthophosphate + Oxaloacetate <=> H2O + Phosphoenolpyruvate + CO2 (R00345, EC 4.1.1.31). Catalysed by phosphoenolpyruvate carboxylase: ppc (LTS72_13125).
2) Oxaloacetate => (S)-Malate. (S)-Malate + NAD+ <=> Oxaloacetate + NADH + H+ (R00342, EC 1.1.1.37). Catalysed by malate dehydrogenase: LTS72_04315.

Reductive pentose phosphate cycle (Calvin cycle) (module M00165, partly present)
1) CO2 + D-Ribulose 1,5-bisphosphate => 3-Phospho-D-glycerate. Reaction R00024.
2) 3-Phospho-D-glycerate => 3-Phospho-D-glyceroyl phosphate. ATP + 3-Phospho-D-glycerate <=> ADP + 3-Phospho-D-glyceroyl phosphate (R01512, EC 2.7.2.3). Catalysed by phosphoglycerate kinase: LTS72_13175.
3) 3-Phospho-D-glyceroyl phosphate => D-Glyceraldehyde 3-phosphate. D-Glyceraldehyde 3-phosphate + Orthophosphate + NAD+ <=> 3-Phospho-D-glyceroyl phosphate + NADH + H+ (R01061, EC 1.2.1.12). Catalysed by glyceraldehyde 3-phosphate dehydrogenase (phosphorylating): gap (LTS72_13180).
4) D-Glyceraldehyde 3-phosphate <=> Glycerone phosphate (R01015, EC 5.3.1.1). Catalysed by triosephosphate isomerase (TIM): tpiA (LTS72_13170).
5) D-Glyceraldehyde 3-phosphate + Glycerone phosphate => D-Fructose 1,6-bisphosphate. D-Fructose 1,6-bisphosphate <=> Glycerone phosphate + D-Glyceraldehyde 3-phosphate (R01068, EC 4.1.2.13). Catalysed by fructose-bisphosphate aldolase, class II: fbaA (LTS72_22585).
6) D-Fructose 1,6-bisphosphate => D-Fructose 6-phosphate. D-Fructose 1,6-bisphosphate + H2O <=> D-Fructose 6-phosphate + Orthophosphate (R00762, EC 3.1.3.11). Catalysed by fructose-1,6-bisphosphatase II: glpX (LTS72_03350).
7) D-Fructose 6-phosphate + D-Glyceraldehyde 3-phosphate <=> D-Erythrose 4-phosphate + D-Xylulose 5-phosphate (R01067, EC 2.2.1.1). Catalysed by transketolase: tkt (LTS72_13090).
8) D-Erythrose 4-phosphate + Glycerone phosphate => Sedoheptulose 1,7-bisphosphate. Sedoheptulose 1,7-bisphosphate <=> Glycerone phosphate + D-Erythrose 4-phosphate (R01829, EC 4.1.2.13). Catalysed by fructose-bisphosphate aldolase, class II: fbaA.
9) From the product of step 7: D-Erythrose 4-phosphate + D-Fructose 6-phosphate => Sedoheptulose 7-phosphate + D-Glyceraldehyde 3-phosphate. Sedoheptulose 7-phosphate + D-Glyceraldehyde 3-phosphate <=> D-Erythrose 4-phosphate + D-Fructose 6-phosphate (R08575, EC 2.2.1.2). Catalysed by transaldolase: tal (LTS72_13095).
10) From the product of step 8: Sedoheptulose 1,7-bisphosphate => Sedoheptulose 7-phosphate. Reaction R01845.
11) Sedoheptulose 7-phosphate + D-Glyceraldehyde 3-phosphate <=> D-Ribose 5-phosphate + D-Xylulose 5-phosphate (R01641, EC 2.2.1.1). Catalysed by transketolase: tkt.
12) D-Ribose 5-phosphate <=> D-Ribulose 5-phosphate (R01056, EC 5.3.1.6). Catalysed by ribose 5-phosphate isomerase B: LTS72_05745.
13) From the product of step 11: D-Xylulose 5-phosphate => D-Ribulose 5-phosphate. D-Ribulose 5-phosphate <=> D-Xylulose 5-phosphate (R01529, EC 5.1.3.1). Catalysed by ribulose-phosphate 3-epimerase: rpe (LTS72_13335).
14) D-Ribulose 5-phosphate => D-Ribulose 1,5-bisphosphate. Reaction R01523.

Further reactions
* Pyruvate => Phosphoenolpyruvate. ATP + Pyruvate + Orthophosphate <=> AMP + Phosphoenolpyruvate + Diphosphate (R00206, EC 2.7.9.1). Catalysed by pyruvate, orthophosphate dikinase: LTS72_03540.

Modules complete in this genome
* CAM (Crassulacean acid metabolism), dark (M00168)
